Organism: Bathycoccus prasinos. Proteins placed by automatic annotation (unreviewed entries).

Member: phosphoribulokinase (EC 2.7.1.19). Genes: Bathy06g04980 (K8F618)
  D-ribulose 5-phosphate + ATP = D-ribulose 1,5-bisphosphate + ADP + H(+) [RHEA:19365]

Pathway: Calvin cycle (carbohydrate biosynthesis) in Bathycoccus prasinos.
